Arginine and proline metabolism in Hydrocarboniphaga effusa AP103
Subsystem of EMBL GEMs Hydrocarboniphaga effusa AP103, a genome-scale metabolic model of Hydrocarboniphaga effusa AP103. It holds 37 reactions and 32 genes.
The model file names no subsystems; reactions are grouped by the subsystem or pathway that their identifiers have in BiGG, VMH, KEGG or MetaCyc, so a group may be only a fragment of its pathway.

- N2-Acetyl-L-ornithine + H2O => Acetate + Ornithine in the cytosol. Acetylornithine deacetylase (EC 3.5.1.16), encoded by WP_007186771.1.
- Carbamoyl phosphate + Ornithine <=> L-Citrulline + H+ + Phosphate in the cytosol. Ornithine carbamoyltransferase (EC 2.1.3.3), encoded by WP_007187525.1.
- L-Aspartate + ATP + L-Citrulline => AMP + N(omega)-(L-Arginino)succinate + H+ + Diphosphate in the cytosol. Argininosuccinate synthase (EC 6.3.4.5), encoded by WP_007186609.1.
- N(omega)-(L-Arginino)succinate <=> L-Arginine + Fumarate in the cytosol. Argininosuccinate lyase (EC 4.3.2.1), encoded by WP_007184833.1.
- L-Arginine + H+ => Agmatine + CO2 in the cytosol. Arginine decarboxylase (EC 4.1.1.19), encoded by WP_007184848.1.
- L-Arginine + Succinyl-CoA => CoA + H+ + N2-Succinyl-L-arginine in the cytosol. Arginine succinyltransferase (EC 2.3.1.109), encoded by WP_007186769.1.
- 2 H+ + 2 H2O + N2-Succinyl-L-arginine => CO2 + 2 Ammonium + N2-Succinyl-L-ornithine in the cytosol. Succinylarginine dihydrolase (EC 3.5.3.23), encoded by WP_007183494.1 or WP_040452880.1.
- 2-Oxoglutarate + N2-Succinyl-L-ornithine => L-Glutamate + N2-Succinyl-L-glutamate 5-semialdehyde in the cytosol. Succinylornithine transaminase (EC 2.6.1.81), encoded by WP_007183494.1 or WP_007184104.1 or WP_040452880.1.
- Acetyl-CoA + L-Glutamate => N-Acetyl-L-glutamate + CoA + H+ in the cytosol. N-acetylglutamate synthase (EC 2.3.1.1), encoded by WP_007183448.1 or WP_007185257.1.
- N-Acetyl-L-glutamate + ATP => N-Acetyl-L-glutamyl 5-phosphate + ADP in the cytosol. Acetylglutamate kinase (EC 2.7.2.8), encoded by WP_007185390.1.
- N-Acetyl-L-glutamate 5-semialdehyde + NADP+ + Phosphate <=> N-Acetyl-L-glutamyl 5-phosphate + H+ + NADPH in the cytosol. N-acetyl-g-glutamyl-phosphate reductase (EC 1.2.1.38), encoded by WP_007185243.1.
- N2-Acetyl-L-ornithine + 2-Oxoglutarate <=> N-Acetyl-L-glutamate 5-semialdehyde + L-Glutamate in the cytosol. Acetylornithine transaminase (EC 2.6.1.11), encoded by WP_007184104.1 or WP_040452880.1.
- N-Acetyl-L-glutamate 5-semialdehyde + H2O => Acetate + L-Glutamate 5-semialdehyde in the cytosol. N-acetylornithine deacetylase, encoded by WP_007186771.1.
- L-Glutamate 5-semialdehyde => 1-Pyrroline-5-carboxylate + H+ + H2O in the cytosol. L-glutamate 5-semialdehyde dehydratase (spontaneous), spontaneous (no gene).
- 1-Pyrroline-5-carboxylate + 2 H2O + NAD+ => L-Glutamate + H+ + NADH in the cytosol. 1-pyrroline-5-carboxylate dehydrogenase (EC 1.5.1.12), encoded by WP_007183175.1.
- ATP + L-Glutamate => ADP + L-Glutamate 5-phosphate in the cytosol. Glutamate 5-kinase (EC 2.7.2.11), encoded by WP_007186222.1.
- L-Glutamate 5-phosphate + H+ + NADPH => L-Glutamate 5-semialdehyde + NADP+ + Phosphate in the cytosol. Glutamate-5-semialdehyde dehydrogenase (EC 1.2.1.41), encoded by WP_007184192.1.
- L-Glutamate + 2-keto-4-methylthiobutyrate => 2-Oxoglutarate + L-Methionine in the cytosol. 2-keto-4-methylthiobutyrate transamination (EC 2.6.1.5, 2.6.1.57), no gene assigned.
- 4-Aminobutanoate + 2-Oxoglutarate => L-Glutamate + Succinic semialdehyde in the cytosol. 4-aminobutyrate transaminase (EC 2.6.1.19), encoded by WP_007184104.1.
- H2O + NAD+ + Succinic semialdehyde => 2 H+ + NADH + Succinate in the cytosol. Succinate-semialdehyde dehydrogenase (NAD) (EC 1.2.1.24), encoded by WP_007185498.1.
- H2O + NADP+ + Succinic semialdehyde => 2 H+ + NADPH + Succinate in the cytosol. Succinate-semialdehyde dehydrogenase (NADP) (EC 1.2.1.79), encoded by WP_007184844.1 or WP_007185498.1.
- 2-Oxoglutarate + Ornithine => L-Glutamate + L-Glutamate 5-semialdehyde in the cytosol. Ornithine transaminase (EC 2.6.1.13), encoded by WP_007184104.1.
- 2-Oxoglutarate + Putrescine => 4-Aminobutanal + L-Glutamate in the cytosol. Putrescine Transaminase (EC 2.6.1.82), no gene assigned.
- 4-Aminobutanal + H2O + NAD+ => 4-Aminobutanoate + 2 H+ + NADH in the cytosol. Aminobutyraldehyde dehydrogenase (EC 1.2.1.3), encoded by WP_007184695.1 or WP_007184810.1.
- 1-Pyrroline-5-carboxylate + 2 H+ + NADPH => NADP+ + L-Proline in the cytosol. Pyrroline-5-carboxylate reductase (EC 1.5.1.2), encoded by WP_007185608.1.
- FAD + L-Proline => 1-Pyrroline-5-carboxylate + FADH2 + H+ in the cytosol. Proline dehydrogenase (EC 1.5.99.8), encoded by WP_007183175.1.
- H2O + NAD+ + N2-Succinyl-L-glutamate 5-semialdehyde => 2 H+ + NADH + N2-Succinyl-L-glutamate in the cytosol. Succinylglutamic semialdehyde dehydrogenase (EC 1.2.1.71), encoded by WP_007186768.1.
- H2O + N2-Succinyl-L-glutamate => L-Glutamate + Succinate in the cytosol. Succinylglutamate desuccinylase (EC 3.5.1.96), no gene assigned.
- S-Adenosyl-L-methionine + H+ => S-Adenosylmethioninamine + CO2 in the cytosol. Adenosylmethionine decarboxylase (EC 4.1.1.50), encoded by WP_007184952.1.
- S-Adenosylmethioninamine + Putrescine => 5-Methylthioadenosine + H+ + Spermidine in the cytosol. Spermidine synthase (EC 2.5.1.16), encoded by WP_007184849.1 or WP_007185267.1 or WP_007185352.1.
- 5-Methylthioadenosine + Phosphate => Adenine + 5-Methylthio-5-deoxy-D-ribose 1-phosphate in the cytosol. 5  methylthioadenosine phosphorylase (EC 2.4.2.28), encoded by WP_007183498.1.
- 5-Methylthio-5-deoxy-D-ribose 1-phosphate <=> 5-Methylthio-5-deoxy-D-ribulose 1-phosphate in the cytosol. 5-methylthioribose-1-phosphate isomerase (EC 5.3.1.23), encoded by WP_007186570.1.
- 5-Methylthio-5-deoxy-D-ribulose 1-phosphate => H2O + 2,3-diketo-5-methylthio-1-phosphopentane in the cytosol. 5-Methylthio-5-deoxy-D-ribulose 1-phosphate dehydratase (EC 4.2.1.109), no gene assigned.
- H2O + O2 + 2,3-diketo-5-methylthio-1-phosphopentane => Formate + 2 H+ + Phosphate + 2-keto-4-methylthiobutyrate in the cytosol. 2,3-diketo-5-methylthio-1-phosphopentane degradation reaction, no gene assigned.
- H2O + L-Prolinylglycine => Glycine + L-Proline in the cytosol. Aminopeptidase (pro-gly), encoded by WP_007186971.1 or WP_007187496.1.
- L-Arginine + H+ => Agmatine + CO2 in the periplasm. Arginine decarboxylase (EC 4.1.1.19), encoded by WP_007184848.1.
- 2 ATP + L-Glutamine + H2O + Bicarbonate => 2 ADP + Carbamoyl phosphate + L-Glutamate + 2 H+ + Phosphate in the cytosol. Carbamoyl-phosphate synthase (glutamine-hydrolysing) (EC 6.3.5.5), encoded by WP_007183359.1 or WP_040453459.1 or (WP_007183359.1 and WP_040453459.1).